676743666 targets
Sisymbrium irio, PlantRegMap

Method: promoter scan with the factor's binding motif, no further support

Genes with the motif in their promoter (599):
676695458, 676695900, 676696340, 676697336, 676697338, 676697424, 676697872, 676697984, 676698224, 676698452, 676698484, 676698900, 676699128, 676699346, 676699384, 676699544, 676700438, 676700918, 676701052, 676701060, 676701164, 676701236, 676701270, 676701394, 676701524,
676701628, 676701656, 676701678, 676702232, 676702476, 676702650, 676703210, 676703770, 676703966, 676704040, 676704150, 676704226, 676704338, 676704428, 676704556, 676704854, 676705000, 676705230, 676705434, 676705470, 676705596, 676705672, 676705778, 676706038, 676706224,
676706450, 676706964, 676706980, 676706982, 676707182, 676707216, 676707364, 676707586, 676707730, 676707792, 676707818, 676708286, 676708358, 676708646, 676708654, 676708660, 676708720, 676709068, 676709450, 676709476, 676709482, 676709486, 676709740, 676709746, 676709828,
676709872, 676709934, 676709946, 676710198, 676710340, 676710514, 676710606, 676710700, 676710764, 676710986, 676711414, 676711938, 676712458, 676712754, 676712926, 676712982, 676713538, 676713638, 676713644, 676713654, 676713762, 676713764, 676713766, 676713826, 676713910,
676713912, 676713932, 676714102, 676714262, 676714264, 676714458, 676714480, 676714654, 676714922, 676715082, 676715192, 676715194, 676715312, 676715314, 676715488, 676715490, 676715836, 676716580, 676716726, 676716766, 676716916, 676717296, 676717316, 676717506, 676717622,
676717672, 676717674, 676718070, 676718174, 676718524, 676718682, 676718750, 676718880, 676719104, 676719164, 676719222, 676719336, 676719364, 676720036, 676720632, 676720658, 676720900, 676721106, 676721578, 676721634, 676721840, 676722284, 676722650, 676722652, 676722818,
676723298, 676723466, 676723530, 676723964, 676723994, 676724124, 676724684, 676725088, 676725382, 676725638, 676726500, 676726990, 676726992, 676727146, 676727428, 676727714, 676727866, 676728708, 676729818, 676729894, 676730196, 676730314, 676730406, 676730496, 676730670,
676730760, 676731018, 676731410, 676731488, 676731490, 676731716, 676732136, 676732502, 676732558, 676732604, 676732862, 676733032, 676733126, 676733216, 676733282, 676733344, 676733426, 676733620, 676733982, 676733986, 676733988, 676734256, 676734326, 676734510, 676735030,
676735120, 676735318, 676735352, 676735442, 676735794, 676735796, 676735812, 676735936, 676736192, 676736280, 676736300, 676736340, 676736520, 676736602, 676736734, 676736836, 676736900, 676737062, 676737098, 676737320, 676737444, 676737508, 676737568, 676737618, 676737700,
676738072, 676738134, 676738318, 676738428, 676738470, 676738510, 676738544, 676738624, 676738632, 676738790, 676738974, 676738976, 676739228, 676739618, 676739716, 676739768, 676739772, 676739778, 676739836, 676740004, 676740132, 676740212, 676740222, 676740750, 676740938,
676741126, 676741258, 676741518, 676741712, 676741744, 676741906, 676741976, 676741978, 676742002, 676742368, 676742592, 676742608, 676742864, 676742870, 676743168, 676743262, 676743342, 676743694, 676743858, 676744012, 676744014, 676744264, 676744352, 676744358, 676744470,
676744480, 676744698, 676744766, 676744790, 676745126, 676745196, 676745200, 676745258, 676745384, 676745386, 676745448, 676745576, 676745714, 676745772, 676745842, 676745996, 676746106, 676746282, 676746308, 676746524, 676746598, 676746656, 676746758, 676746800, 676746962,
676747436, 676747770, 676747938, 676747974, 676747996, 676748082, 676748084, 676748086, 676748128, 676748254, 676748262, 676748296, 676748310, 676748376, 676748426, 676748428, 676748458, 676748612, 676748814, 676748958, 676749230, 676749254, 676749266, 676749582, 676749688,
676749892, 676749914, 676750348, 676750366, 676750458, 676750572, 676750624, 676750658, 676750770, 676750846, 676751154, 676751170, 676751176, 676751368, 676751372, 676751424, 676751580, 676751584, 676751630, 676751660, 676751664, 676751920, 676752036, 676752142, 676752318,
676752430, 676752438, 676752632, 676752768, 676752774, 676753180, 676753208, 676754088, 676754460, 676754462, 676754464, 676754528, 676754578, 676754580, 676754890, 676755018, 676755804, 676755906, 676755926, 676756062, 676756130, 676756376, 676756444, 676756520, 676756804,
676756990, 676757062, 676757820, 676757832, 676757842, 676758016, 676758098, 676758148, 676758602, 676758740, 676759360, 676759426, 676759448, 676759486, 676759578, 676759676, 676759728, 676759788, 676759800, 676760264, 676760404, 676760704, 676760750, 676760760, 676760856,
676760902, 676760922, 676761122, 676761150, 676761310, 676761546, 676762306, 676762442, 676762578, 676762644, 676762646, 676762720, 676762732, 676762934, 676762958, 676763552, 676763590, 676763606, 676763930, 676763944, 676764154, 676764216, 676764396, 676764436, 676764438,
676764636, 676764684, 676765048, 676765052, 676765178, 676765340, 676765496, 676765498, 676765950, 676766204, 676766254, 676766300, 676766360, 676766744, 676766784, 676766860, 676766884, 676766892, 676766966, 676767282, 676767290, 676767462, 676768210, 676768304, 676768632,
676768930, 676769654, 676769702, 676769828, 676769888, 676770052, 676770382, 676770842, 676770844, 676770966, 676771490, 676771728, 676772012, 676772064, 676772590, 676772624, 676772630, 676772636, 676772684, 676772768, 676772772, 676772928, 676773500, 676773546, 676773560,
676773904, 676773934, 676774268, 676774682, 676775036, 676775182, 676775184, 676775782, 676775830, 676776346, 676776538, 676776694, 676776886, 676777130, 676777156, 676777212, 676777214, 676777226, 676777520, 676777522, 676777630, 676777654, 676777972, 676778002, 676778048,
676778382, 676778454, 676778820, 676778876, 676778976, 676779240, 676779502, 676779520, 676779882, 676779904, 676779962, 676780220, 676781174, 676781212, 676781304, 676781508, 676781818, 676782102, 676782104, 676782472, 676782970, 676782996, 676783106, 676783110, 676783230,
676783302, 676783418, 676783574, 676783674, 676783684, 676784002, 676784156, 676784162, 676784428, 676784684, 676784784, 676784856, 676784988, 676785326, 676785346, 676785702, 676785842, 676785914, 676785956, 676786116, 676786256, 676786554, 676786574, 676786788, 676786832,
676786838, 676786938, 676787010, 676787286, 676787730, 676787734, 676787856, 676788230, 676788366, 676788494, 676788604, 676788672, 676788768, 676788846, 676789018, 676789180, 676789460, 676789822, 676789832, 676789834, 676789888, 676789920, 676789942, 676789962, 676790074,
676790168, 676790342, 676790524, 676790592, 676790594, 676791066, 676791248, 676791252, 676792006, 676792396, 676792480, 676792570, 676792826, 676792868, 676793036, 676793448, 676793888, 676793918, 676793920, 676793934, 676794076, 676794370, 676794386, 676794446
